Organism: Candidatus Velamenicoccus archaeovorus LiM, genome GCF_004102945.1 (Other_Bacteria); 5 of 6 orthologous groups of one pathway present.

- GdhA, Glutamate dehydrogenase (COG0334; EC 1.4.1.2;EC 1.4.1.4): BU251_RS01695 (WP_128699174.1, 445 aa)
  L-glutamate + NAD(+) + H2O = 2-oxoglutarate + NH4(+) + NADH + H(+); L-glutamate + NADP(+) + H2O = 2-oxoglutarate + NH4(+) + NADPH + H(+)
- GltB1, Glutamate synthase domain 1 (COG0067; EC 1.4.1.13): BU251_RS06680 (WP_128700277.1, 1515 aa)
  2 L-glutamate + NADP(+) = L-glutamine + 2-oxoglutarate + NADPH + H(+)
- GltB2, Glutamate synthase domain 2 (COG0069; EC 1.4.1.13): BU251_RS06680 (WP_128700277.1, 1515 aa)
  2 L-glutamate + NADP(+) = L-glutamine + 2-oxoglutarate + NADPH + H(+)
- GltB3, Glutamate synthase domain 3 (COG0070; EC 1.4.1.13): BU251_RS06680 (WP_128700277.1, 1515 aa)
  2 L-glutamate + NADP(+) = L-glutamine + 2-oxoglutarate + NADPH + H(+)
- GltD, NADPH-dependent glutamate synthase small chain (COG0493; EC 1.4.1.13): BU251_RS01690 (WP_128699173.1, 476 aa), BU251_RS06675 (WP_128700276.1, 470 aa)
  2 L-glutamate + NADP(+) = L-glutamine + 2-oxoglutarate + NADPH + H(+)
Not found in this genome: GlnA (COG0174)

Pathway or system: Glutamine biosynthesis.
